Organism: Setaria italica
Source: MapMan bin assignment (PLAZA 5.0)

Genes assigned to this bin (6):
Seita.1G253300, Seita.2G440100, Seita.7G184100, Seita.7G283900, Seita.8G061100, Seita.9G256900

MapMan bin: Enzyme classification > EC_1 oxidoreductases > EC_1.2 oxidoreductase acting on aldehyde or oxo group of donor
Identifier: 50.1.2
Parent bin: Enzyme classification > EC_1 oxidoreductases
